AGORA2 Fusicatenibacter saccharivorans ERR1022307: Aminosugar metabolism
Organism: Fusicatenibacter saccharivorans ERR1022307
11 reactions and 11 genes.

reaction | equation | compartment | EC | gene rule | PMID
AGDC: N-Acetylglucosamine-6-Phosphate Deacetylase | N-acetyl-D-glucosamine 6-phosphate(2-) + H2O => Acetate + D-Glucosamine 6-phosphate | cytosol | 3.5.1.25 | ERR1022307.contigs.RAST.CDS.3239 | -
G6PDA: Glucosamine-6-Phosphate Deaminase | D-Glucosamine 6-phosphate + H2O => D-Fructose 6-phosphate + Ammonium | cytosol | 3.5.99.6 | ERR1022307.contigs.RAST.CDS.3240 | -
GF6PTA: Glutamine-Fructose-6-Phosphate Transaminase | D-Fructose 6-phosphate + L-glutamine => D-Glucosamine 6-phosphate + L-glutamate | cytosol | 2.6.1.16 | ERR1022307.contigs.RAST.CDS.2143 | -
AHEXASE3: Hexosaminidase | N,N-diacetylchitobiose + H2O <=> 2 N-acetyl-D-glucosamine | cytosol | 3.2.1.52 | ERR1022307.contigs.RAST.CDS.872 | -
ACGAM2E: N-Acetylglucosamine 2-Epimerase | N-acetyl-D-glucosamine <=> N-acetyl-D-mannosamine | cytosol | 5.1.3.8 | ERR1022307.contigs.RAST.CDS.3184 | -
UAGDP: UDP-N-Acetylglucosamine Diphosphorylase | N-Acetyl-D-glucosamine 1-phosphate + H+ + UTP => Diphosphate + UDP-N-acetyl-alpha-D-glucosamine(2-) | cytosol | 2.7.7.23 | unknown gene and ERR1022307.contigs.RAST.CDS.361 | -
UAG2E: UDP-N-acetylglucosamine 2-epimerase | UDP-N-acetyl-alpha-D-glucosamine(2-) <=> UDP-N-acetyl-D-mannosamine | cytosol | 5.1.3.14 | - | -
UACMAMAT: beta-1,4-N-acetylmannosaminyltransferase | UDP-N-acetyl-D-mannosamine + Undecaprenyl diphospho N-acetyl-glucosamine <=> N-Acetyl-beta-D-mannosaminyl-1,4-N-acetyl-D- glucosaminyldiphosphoundecaprenol + H+ + UDP | cytosol | 2.4.1.187 | - | -
UAG4E: UDP-N-Acetylglucosamine 4-Epimerase | UDP-N-acetyl-alpha-D-glucosamine(2-) <=> UDP-N-acetyl-D-galactosamine(2-) | cytosol | 5.1.3.7 | ERR1022307.contigs.RAST.CDS.3300 or ERR1022307.contigs.RAST.CDS.3013 | -
UAGCVT_r: UDP-N-acetylglucosamine 1-carboxyvinyltransferase (EC 2.5.1.7) | Phosphoenolpyruvate + UDP-N-acetyl-alpha-D-glucosamine(2-) <=> phosphate + UDP-N-acetyl-3-O-(1-carboxyvinyl)-D-glucosamine | cytosol | 2.5.1.7 | ERR1022307.contigs.RAST.CDS.3059 or ERR1022307.contigs.RAST.CDS.1661 | -
UDPGALM: UDPgalactopyranose mutase | UDP-D-galactose(2-) => UDP-D-galacto-1,4-furanose | cytosol | 5.4.99.9 | ERR1022307.contigs.RAST.CDS.3442 | -